MapMan bin: Cell cycle organisation > DNA replication > elongation > DNA polymerase epsilon complex > non-catalytic component Dpb2
Species: Dioscorea dumetorum
Database: MapMan bin assignment (PLAZA 5.0)
Identifier: 13.2.3.3.2
Parent bin: Cell cycle organisation > DNA replication > elongation > DNA polymerase epsilon complex

Genes assigned to this bin (2):
- DDU440G0239
- DDU782G0012
